Cellular respiration > oxidative phosphorylation > ATP synthase complex > peripheral MF1 subcomplex > subunit gamma
Magnolia biondii, MapMan bin assignment (PLAZA 5.0)

Identifier: 2.4.6.2.3
Parent bin: Cellular respiration > oxidative phosphorylation > ATP synthase complex > peripheral MF1 subcomplex

Genes assigned to this bin (2):
- MBI11_g00916_MAGBIO
- MBI13_g34044_MAGBIO
